Folate biosynthesis in Tessaracoccus flavescens SST-39T

Genome GCF_001998865.1 (Actinomycetota); 6 of 9 orthologous groups present.

- FolE, GTP cyclohydrolase I (COG0302; EC 3.5.4.16): BW733_RS04710 (WP_077352711.1, 188 aa)
  GTP + H2O = 7,8-dihydroneopterin 3'-triphosphate + formate + H(+)
- FolB, Dihydroneopterin aldolase (COG1539; EC 4.1.2.25): BW733_RS04700 (WP_077348345.1, 118 aa)
  7,8-dihydroneopterin = 6-hydroxymethyl-7,8-dihydropterin + glycolaldehyde
- FolK, 7,8-dihydro-6-hydroxymethylpterin-pyrophosphokinase (COG0801; EC 2.7.6.3): BW733_RS04695 (WP_077348343.1, 186 aa)
  6-hydroxymethyl-7,8-dihydropterin + ATP = (7,8-dihydropterin-6-yl)methyl diphosphate + AMP + H(+)
- FolP, Dihydropteroate synthase (COG0294; EC 2.5.1.15): BW733_RS04705 (WP_237268374.1, 306 aa), BW733_RS09940 (WP_237268149.1, 295 aa)
  (7,8-dihydropterin-6-yl)methyl diphosphate + 4-aminobenzoate = 7,8-dihydropteroate + diphosphate
- FolC, Folylpolyglutamate synthase/Dihydrofolate synthase (COG0285; EC 6.3.2.12;EC 6.3.2.17): BW733_RS14080 (WP_077353024.1, 444 aa)
  7,8-dihydropteroate + L-glutamate + ATP = 7,8-dihydrofolate + ADP + phosphate + H(+); (6S)-5,6,7,8-tetrahydrofolyl-(gamma-L-Glu)(n) + L-glutamate + ATP = (6S)-5,6,7,8-tetrahydrofolyl-(gamma-L-Glu)(n+1) + ADP + phosphate + H(+)
- FolA, Dihydrofolate reductase (COG0262; EC 1.5.1.3): BW733_RS07720 (WP_161490174.1, 104 aa), BW733_RS08060 (WP_077349490.1, 196 aa), BW733_RS11600 (WP_237268403.1, 158 aa), BW733_RS13555 (WP_077351297.1, 158 aa), BW733_RS16425 (WP_202970231.1, 138 aa), BW733_RS16565 (WP_202970236.1, 195 aa), BW733_RS19555 (WP_237268414.1, 92 aa)
  (6S)-5,6,7,8-tetrahydrofolate + NADP(+) = 7,8-dihydrofolate + NADPH + H(+)
Not found in this genome: FolE2 (COG1469), NIF3 (COG0327), PhoA (COG1785)
